Nucleotide-sugar metabolism in Klebsiella pneumoniae subsp. pneumoniae MGH 78578

Class: Carbohydrate metabolism. Proteins placed by automatic annotation (unreviewed entries).

Member: UTP--glucose-1-phosphate uridylyltransferase (EC 2.7.7.9). Genes: galF (KPN_02515, A6TBG2)
  alpha-D-glucose 1-phosphate + UTP + H(+) = UDP-alpha-D-glucose + diphosphate [RHEA:19889]
